357240.5 (emmamglass/ProbioticsAndWomensHealth): Nitrotoluene degradation
Organism: Franconibacter helveticus
4 reactions and 5 genes.
The model file names no subsystems; reactions are grouped by the subsystem or pathway that their identifiers have in BiGG, VMH, KEGG or MetaCyc, so a group may be only a fragment of its pathway.
The model names genes by KEGG entries, such as esc:Entcl_2965. These are probably homologs, not this organism's own genes.

1. rxn07804 (rxn07804_c), EC 1.-.-.-
   Trinitrotoluene + 2 NADPH + 2 H+ <-> 4-Hydroxylamino-2,6-dinitrotoluene + H2O + 2 NADP  (cytosol)
   Genes: esc:Entcl_2965 or ccon:AFK62_08955 or ahn:NCTC12129_02673 or har:HEAR1430

2. rxn07807 (rxn07807_c), EC 1.-.-.-
   2 NADH + 2 H+ + Trinitrotoluene <-> H2O + 2 NAD + 4-Hydroxylamino-2,6-dinitrotoluene  (cytosol)
   Genes: esc:Entcl_2965 or ccon:AFK62_08955 or ahn:NCTC12129_02673 or har:HEAR1430

3. rxn07832 (rxn07832_c), EC 1.-.-.-
   2 NADH + 2 H+ + Trinitrotoluene <-> 2-Hydroxylamino-4,6-dinitrotoluene + H2O + 2 NAD  (cytosol)
   Genes: esc:Entcl_2965 or ccon:AFK62_08955 or ahn:NCTC12129_02673 or har:HEAR1430

4. acetyl-CoA:2,4-diamino-6-nitrotoluene N-acetyltransferase (rxn07826_c), EC 2.3.1.5
   2,4-Diamino-6-nitrotoluene + Acetyl-CoA -> 4-Acetamido-2-amino-6-nitrotoluene + CoA  (cytosol)
   Genes: adi:B5T_00427